A KEGG organism pathway
Organism: Tateyamaria omphalii (Prokaryotes > Bacteria > Alphaproteobacteria > Tateyamaria)
Derived from the reference map by orthology, which does not show that the pathway is active here.

Reactions
* D-Glucose 1-phosphate => dTDP-glucose. dTTP + D-Glucose 1-phosphate <=> Diphosphate + dTDP-glucose (R02328, EC 2.7.7.24). Catalysed by glucose-1-phosphate thymidylyltransferase: BWR18_21235.
* dTDP-glucose => dTDP-4-oxo-6-deoxy-D-glucose. dTDP-glucose <=> dTDP-4-oxo-6-deoxy-D-glucose + H2O (R06513, EC 4.2.1.46). Catalysed by dTDP-glucose 4,6-dehydratase: BWR18_21250.

This pathway is Acarbose and validamycin biosynthesis - Tateyamaria omphalii.
KEGG pathway tom00525
Class: Metabolism > Biosynthesis of other secondary metabolites
